Glycerophospholipid metabolism in Clostridium cadaveris AGR2141 (part 1 of 2)
Subsystem of AGORA2 Clostridium cadaveris AGR2141, a genome-scale metabolic model of Clostridium cadaveris AGR2141, version 2.01. It holds 178 reactions and 33 genes.

- 14-methyl-hexa-decanoyl-ACP + Coenzyme A ⇌ acyl carrier protein + fa12coa,Anteiso-C17:0 CoA Anteisoheptadecanoyl-CoA in the cytosol. 14-methyl-hexa-decanoyl-ACP[acyl-carrier-protein] transferase (EC 2.3.1.180), encoded by g.208696.CDS.1526. MetaNetX MNXR53361.
- 2-methylbutanoyl-CoA(4-) + acyl carrier protein ⇌ 2-methylbutanoyl-ACP,2-methylbutyryl-ACP + Coenzyme A in the cytosol. 2-methylbutanoyl-CoA[acyl-carrier-protein] transferase (EC 2.3.1.180), encoded by g.208696.CDS.1526. MetaNetX MNXR53357.
- 12-methyl-tetra-decanoyl-ACP + Coenzyme A ⇌ acyl carrier protein + fa4coa,Anteiso-C15:0 CoA Anteisopentadecanoyl-CoA in the cytosol. 12-methyl-tetra-decanoyl-ACP[acyl-carrier-protein] transferase (EC 2.3.1.180), encoded by g.208696.CDS.1526. MetaNetX MNXR53360.
- acyl carrier protein + isobutyryl-CoA(4-) ⇌ 2-methylpropionyl-ACP,isobutyryl-ACP + Coenzyme A in the cytosol. 2-methylpropionyl-CoA[acyl-carrier-protein] transferase (EC 2.3.1.180), encoded by g.208696.CDS.1526. MetaNetX MNXR53359.
- 14-methyl-pentadecanoyl-ACP + Coenzyme A ⇌ acyl carrier protein + fa6coa,Iso-C16:0 CoA Isohexadecanoyl-CoA in the cytosol. 14-methyl-pentadecanoyl-ACP[acyl-carrier-protein] transferase (EC 2.3.1.180), encoded by g.208696.CDS.1526. MetaNetX MNXR53365.
- 15-methyl-hexa-decanoyl-ACP + Coenzyme A ⇌ acyl carrier protein + fa11coa, Iso-C17:0 CoA Isoheptadecanoyl-CoA in the cytosol. 15-methyl-hexa-decanoyl-ACP[acyl-carrier-protein] transferase (EC 2.3.1.180), encoded by g.208696.CDS.1526. MetaNetX MNXR53363.
- 13-methyl-tetra-decanoyl-ACP + Coenzyme A ⇌ acyl carrier protein + fa3coa,Iso-C15:0 CoA Isopentadecanoyl-CoA in the cytosol. 13-methyl-tetra-decanoyl-ACP[acyl-carrier-protein] transferase (EC 2.3.1.180), encoded by g.208696.CDS.1526. MetaNetX MNXR53362.
- 12-methyl-tridecanoyl-ACP + Coenzyme A ⇌ acyl carrier protein + fa1coa,Iso-C14:0 CoA Isotetradecanoyl-CoA in the cytosol. 12-methyl-tridecanoyl-ACP[acyl-carrier-protein] transferase (EC 2.3.1.180), encoded by g.208696.CDS.1526. MetaNetX MNXR53364.
- acyl carrier protein + Isovaleryl-CoA ⇌ 3-methylbutanoyl-ACP,isovaleryl-ACP + Coenzyme A in the cytosol. 3-methylbutanoyl-CoA[acyl-carrier-protein] transferase (EC 2.3.1.180), encoded by g.208696.CDS.1526. MetaNetX MNXR53358.
- Coenzyme A + Palmitoyl-ACP (n-C16:0ACP) ⇌ acyl carrier protein + Palmitoyl-CoA (n-C16:0CoA) in the cytosol. hexadecanoyl-ACP[acyl-carrier-protein] transferase (EC 2.3.1.180), encoded by g.208696.CDS.1526. MetaNetX MNXR78083.
- Coenzyme A + Octadecanoyl-ACP (n-C18:0ACP) ⇌ acyl carrier protein + Stearoyl-CoA (n-C18:0CoA) in the cytosol. stearyl-ACP[acyl-carrier-protein] transferase (EC 2.3.1.180), encoded by g.208696.CDS.1526. MetaNetX MNXR53368.
- Coenzyme A + Myristoyl-ACP (n-C14:0ACP) ⇌ acyl carrier protein + Tetradecanoyl-CoA (n-C14:0CoA) in the cytosol. tetradecanoyl-ACP[acyl-carrier-protein] transferase (EC 2.3.1.180), encoded by g.208696.CDS.1526. MetaNetX MNXR53366.
- 1-tetradecanoyl-sn-glycerol 3-phosphate + Tetradecanoyl-CoA (n-C14:0CoA) → Coenzyme A + 1,2-ditetradecanoyl-sn-glycerol 3-phosphate in the cytosol. myristoyl-1-acylglycerol-3-phosphate O-acyltransferase (EC 2.3.1.51), encoded by g.208696.CDS.1393 or g.208696.CDS.591 or g.208696.CDS.3177. MetaNetX MNXR94333.
- CTP + proton + 1,2-ditetradecanoyl-sn-glycerol 3-phosphate → CDP-1,2-ditetradecanoylglycerol + Diphosphate in the cytosol. CDP-diacylglycerol synthetase (n-C14:0) (EC 2.7.7.41), encoded by g.208696.CDS.1664. MetaNetX MNXR82152.
- CDP-1,2-ditetradecanoylglycerol + Glycerol 3-phosphate → CMP + proton + Phosphatidylglycerophosphate (ditetradecanoyl, n-C14:0) in the cytosol. Phosphatidylglycerol synthase (n-C14:0) (EC 2.7.8.5), encoded by g.208696.CDS.2741 or g.208696.CDS.1639. MetaNetX MNXR69693.
- CDP-1,2-ditetradecanoylglycerol + L-serine → CMP + proton + phosphatidylserine (ditetradecanoyl, n-C14:0) in the cytosol. Phosphatidylserine syntase (n-C14:0) (EC 2.7.8.8), encoded by g.208696.CDS.44. MetaNetX MNXR69813.
- proton + phosphatidylserine (ditetradecanoyl, n-C14:0) → Carbon dioxide + phosphatidylethanolamine (ditetradecanoyl, n-C14:0) in the cytosol. Phosphatidylserine decarboxylase (n-C14:0) (EC 4.1.1.65), encoded by g.208696.CDS.2567. MetaNetX MNXR69802.
- 1-octadecanoyl-sn-glycerol 3-phosphate + Stearoyl-CoA (n-C18:0CoA) → Coenzyme A + 1,2-dioctadecanoyl-sn-glycerol 3-phosphate in the cytosol. stearoyl-1-acylglycerol-3-phosphate O-acyltransferase (EC 2.3.1.51), encoded by g.208696.CDS.3177 or g.208696.CDS.591 or g.208696.CDS.1393. MetaNetX MNXR94334.
- CTP + proton + 1,2-dioctadecanoyl-sn-glycerol 3-phosphate → CDP-1,2-dioctadecanoylglycerol + Diphosphate in the cytosol. CDP-diacylglycerol synthetase (n-C18:0) (EC 2.7.7.41), encoded by g.208696.CDS.1664. MetaNetX MNXR82154.
- CDP-1,2-dioctadecanoylglycerol + Glycerol 3-phosphate → CMP + proton + Phosphatidylglycerophosphate (dioctadecanoyl, n-C18:0) in the cytosol. Phosphatidylglycerol synthase (n-C18:0) (EC 2.7.8.5), encoded by g.208696.CDS.1639 or g.208696.CDS.2741. MetaNetX MNXR69698.
- Water + Phosphatidylglycerophosphate (dioctadecanoyl, n-C18:0) → Phosphatidylglycerol (dioctadecanoyl, n-C18:0) + hydrogenphosphate in the cytosol. phosphatidylglycerol phosphate phosphatase (n-C18:0) (EC 3.1.3.27), no gene assigned. MetaNetX MNXR69686.
- 2 Phosphatidylglycerol (dioctadecanoyl, n-C18:0) ⇌ cardiolipin (tetraoctadecanoyl, n-C18:0) + Glycerol in the cytosol. stearoyl-cardiolipin synthase (EC 2.7.8.-), encoded by g.208696.CDS.1961 or g.208696.CDS.364. MetaNetX MNXR80555.
- 2 Phosphatidylglycerol (ditetradecanoyl, n-C14:0) ⇌ cardiolipin (tetratetradecanoyl, n-C14:0) + Glycerol in the cytosol. myristoyl-cardiolipin synthase (EC 2.7.8.-), encoded by g.208696.CDS.1961 or g.208696.CDS.364. MetaNetX MNXR94338.
- 2 Phosphatidylglycerol (dihexadecanoyl, n-C16:0) ⇌ cardiolipin (tetrahexadecanoyl, n-C16:0) + Glycerol in the cytosol. palmitoyl-cardiolipin synthase (EC 2.7.8.-), encoded by g.208696.CDS.1961 or g.208696.CDS.364. MetaNetX MNXR80553.
- 2 Phosphatidylglycerol (12-methyl-tetradecanoyl, anteiso-C15) ⇌ cardiolipin (12-methyl-tetradecanoyl, anteiso-C15) + Glycerol in the cytosol. anteisopentadecanoyl-cardiolipin synthase (EC 2.7.8.-), encoded by g.208696.CDS.364 or g.208696.CDS.1961. MetaNetX MNXR80560.
- 2 Phosphatidylglycerol (14-methyl-hexadecanoyl, anteiso-C17) ⇌ cardiolipin (14-methyl-hexadecanoyl, anteiso-C17) + Glycerol in the cytosol. anteisoheptadecanoyl-cardiolipin synthase (EC 2.7.8.-), encoded by g.208696.CDS.364 or g.208696.CDS.1961. MetaNetX MNXR80557.
- 2 Phosphatidylglycerol (12-methyltridecanoyl, iso-C14) ⇌ cardiolipin (12-methyl-tridecanoyl, iso-C14) + Glycerol in the cytosol. isotetradecanoyl-cardiolipin synthase (EC 2.7.8.-), encoded by g.208696.CDS.364 or g.208696.CDS.1961. MetaNetX MNXR80558.
- 2 Phosphatidylglycerol (13-methyltetradecanoyl, iso-C15) ⇌ cardiolipin (13-methyl-tetradecanoyl, iso-C15) + Glycerol in the cytosol. isopentadecanoyl-cardiolipin synthase (EC 2.7.8.-), encoded by g.208696.CDS.364 or g.208696.CDS.1961. MetaNetX MNXR80559.
- 2 Phosphatidylglycerol (14-methylpentadecanoyl, iso-C16) ⇌ cardiolipin (14-methyl-pentadecanoyl, iso-C16) + Glycerol in the cytosol. isohexadecanoyl-cardiolipin synthase (EC 2.7.8.-), encoded by g.208696.CDS.1961 or g.208696.CDS.364. MetaNetX MNXR80561.
- 2 Phosphatidylglycerol (15-methyl-hexadecanoyl, iso-C17) ⇌ cardiolipin (15-methyl-hexadecanoyl, iso-C17) + Glycerol in the cytosol. isoheptadecanoyl-cardiolipin synthase (EC 2.7.8.-), encoded by g.208696.CDS.364 or g.208696.CDS.1961. MetaNetX MNXR80556.
- ATP + Glycerol → ADP + Glycerol 3-phosphate + proton in the cytosol. Glycerol Kinase (EC 2.7.1.30), encoded by g.208696.CDS.2158 or g.208696.CDS.2181. Rhea 21647; KEGG R00847; MetaNetX MNXR100348.
- Dodecanoyl-ACP (n-C12:0ACP) + Glycerol 3-phosphate → 1-acyl-sn-glycerol 3-phosphate(2-) + acyl carrier protein in the cytosol. glycerol-3-phosphate acyltransferase (C12:0) (EC 2.3.1.15), encoded by unknown gene and g.208696.CDS.1150. MetaNetX MNXR55513.
- 1-acyl-sn-glycerol 3-phosphate(2-) + Dodecanoyl-ACP (n-C12:0ACP) → acyl carrier protein + 1,2-didodecanoyl-sn-glycerol 3-phosphate in the cytosol. 1-tetradecanoyl-sn-glycerol 3-phosphate O-acyltransferase (n-C12:0) (EC 2.3.1.51), encoded by g.208696.CDS.1393 or g.208696.CDS.3177 or g.208696.CDS.591. MetaNetX MNXR68311.
- CTP + proton + 1,2-didodecanoyl-sn-glycerol 3-phosphate → CDP-1,2-didodecanoylglycerol + Diphosphate in the cytosol. CDP-diacylglycerol synthetase (n-C12:0) (EC 2.7.7.41), encoded by g.208696.CDS.1664. MetaNetX MNXR68647.
- CDP-1,2-didodecanoylglycerol + Glycerol 3-phosphate → CMP + proton + Phosphatidylglycerophosphate (didodecanoyl, n-C12:0) in the cytosol. Phosphatidylglycerol synthase (n-C12:0) (EC 2.7.8.5), encoded by g.208696.CDS.1639 or g.208696.CDS.2741. MetaNetX MNXR69692.
- CDP-1,2-didodecanoylglycerol + L-serine → CMP + proton + phosphatidylserine (didodecanoyl, n-C12:0) in the cytosol. Phosphatidylserine syntase (n-C12:0) (EC 2.7.8.8), encoded by g.208696.CDS.44. MetaNetX MNXR69812.
- proton + phosphatidylserine (didodecanoyl, n-C12:0) → Carbon dioxide + phosphatidylethanolamine (didodecanoyl, n-C12:0) in the cytosol. Phosphatidylserine decarboxylase (n-C12:0) (EC 4.1.1.65), encoded by g.208696.CDS.2567. MetaNetX MNXR84034.
- 1-acyl-sn-glycerol 3-phosphate(2-) + Water → laurate + Glycerol 3-phosphate + proton in the cytosol. Lysophospholipase L1 (2-acylglycerophosphotidate, n-C12:0) (EC 3.1.1.5), encoded by g.208696.CDS.1142 or g.208696.CDS.2060. MetaNetX MNXR3269.
- Glycerol 3-phosphate + Myristoyl-ACP (n-C14:0ACP) → 1-tetradecanoyl-sn-glycerol 3-phosphate + acyl carrier protein in the cytosol. glycerol-3-phosphate acyltransferase (C14:0) (EC 2.3.1.15), encoded by unknown gene and g.208696.CDS.1150. MetaNetX MNXR69065.
- 1-tetradecanoyl-sn-glycerol 3-phosphate + Myristoyl-ACP (n-C14:0ACP) → acyl carrier protein + 1,2-ditetradecanoyl-sn-glycerol 3-phosphate in the cytosol. 1-tetradecanoyl-sn-glycerol 3-phosphate O-acyltransferase (n-C14:0) (EC 2.3.1.51), encoded by g.208696.CDS.1393 or g.208696.CDS.591 or g.208696.CDS.3177. MetaNetX MNXR81582.
- 1-tetradecanoyl-sn-glycerol 3-phosphate + Water → Glycerol 3-phosphate + proton + tetradecanoate (n-C14:0) in the cytosol. Lysophospholipase L1 (2-acylglycerophosphotidate, n-C14:0) (EC 3.1.1.5), encoded by g.208696.CDS.1142 or g.208696.CDS.2060. MetaNetX MNXR3270.
- Glycerol 3-phosphate + cis-tetradec-7-enoyl-[acyl-carrier protein] (n-C14:1) → 1-tetradec-7-enoyl-sn-glycerol 3-phosphate + acyl carrier protein in the cytosol. glycerol-3-phosphate acyltransferase (C14:1) (EC 2.3.1.15), encoded by unknown gene and g.208696.CDS.1150. MetaNetX MNXR69066.
- 1-tetradec-7-enoyl-sn-glycerol 3-phosphate + cis-tetradec-7-enoyl-[acyl-carrier protein] (n-C14:1) → acyl carrier protein + 1,2-ditetradec-7-enoyl-sn-glycerol 3-phosphate in the cytosol. 1-tetradec-7-enoyl-sn-glycerol 3-phosphate O-acyltransferase (n-C14:1) (EC 2.3.1.51), encoded by g.208696.CDS.1393 or g.208696.CDS.3177 or g.208696.CDS.591. MetaNetX MNXR68313.
- CTP + proton + 1,2-ditetradec-7-enoyl-sn-glycerol 3-phosphate → CDP-1,2-ditetradec-7-enoylglycerol + Diphosphate in the cytosol. CDP-diacylglycerol synthetase (n-C14:1) (EC 2.7.7.41), encoded by g.208696.CDS.1664. MetaNetX MNXR68649.
- CDP-1,2-ditetradec-7-enoylglycerol + Glycerol 3-phosphate → CMP + proton + Phosphatidylglycerophosphate (ditetradec-7-enoyl, n-C14:1) in the cytosol. Phosphatidylglycerol synthase (n-C14:1) (EC 2.7.8.5), encoded by g.208696.CDS.1639 or g.208696.CDS.2741. MetaNetX MNXR69694.
- CDP-1,2-ditetradec-7-enoylglycerol + L-serine → CMP + proton + phosphatidylserine (ditetradec-7-enoyl, n-C14:1) in the cytosol. Phosphatidylserine syntase (n-C14:1) (EC 2.7.8.8), encoded by g.208696.CDS.44. MetaNetX MNXR69814.
- proton + phosphatidylserine (ditetradec-7-enoyl, n-C14:1) → Carbon dioxide + phosphatidylethanolamine (ditetradec-7-enoyl, n-C14:1) in the cytosol. Phosphatidylserine decarboxylase (n-C14:1) (EC 4.1.1.65), encoded by g.208696.CDS.2567. MetaNetX MNXR94266.
- 1-tetradec-7-enoyl-sn-glycerol 3-phosphate + Water → Glycerol 3-phosphate + proton + tetradecenoate (n-C14:1) in the cytosol. Lysophospholipase L1 (2-acylglycerophosphotidate, n-C14:1) (EC 3.1.1.5), encoded by g.208696.CDS.2060 or g.208696.CDS.1142. MetaNetX MNXR69333.
- Glycerol 3-phosphate + Palmitoyl-ACP (n-C16:0ACP) → 1-hexadecanoyl-sn-glycerol 3-phosphate + acyl carrier protein in the cytosol. glycerol-3-phosphate acyltransferase (C16:0) (EC 2.3.1.15), encoded by g.208696.CDS.1150 and unknown gene. MetaNetX MNXR69067.
- 1-hexadecanoyl-sn-glycerol 3-phosphate + Palmitoyl-CoA (n-C16:0CoA) → Coenzyme A + 1,2-dihexadecanoyl-sn-glycerol 3-phosphate in the cytosol. palmitoyl-1-acylglycerol-3-phosphate O-acyltransferase (EC 2.3.1.51), encoded by g.208696.CDS.1393 or g.208696.CDS.591 or g.208696.CDS.3177. MetaNetX MNXR94332.
- CTP + proton + 1,2-dihexadecanoyl-sn-glycerol 3-phosphate → CDP-1,2-dihexadecanoylglycerol + Diphosphate in the cytosol. CDP-diacylglycerol synthetase (n-C16:0) (EC 2.7.7.41), encoded by g.208696.CDS.1664. MetaNetX MNXR82153.
- CDP-1,2-dihexadecanoylglycerol + Glycerol 3-phosphate → CMP + proton + Phosphatidylglycerophosphate (dihexadecanoyl, n-C16:0) in the cytosol. Phosphatidylglycerol synthase (n-C16:0) (EC 2.7.8.5), encoded by g.208696.CDS.1639 or g.208696.CDS.2741. MetaNetX MNXR69695.
- CDP-1,2-dihexadecanoylglycerol + L-serine → CMP + proton + phosphatidylserine (dihexadecanoyl, n-C16:0) in the cytosol. Phosphatidylserine syntase (n-C16:0) (EC 2.7.8.8), encoded by g.208696.CDS.44. MetaNetX MNXR69815.
- proton + phosphatidylserine (dihexadecanoyl, n-C16:0) → Carbon dioxide + phosphatidylethanolamine (dihexadecanoyl, n-C16:0) in the cytosol. Phosphatidylserine decarboxylase (n-C16:0) (EC 4.1.1.65), encoded by g.208696.CDS.2567. MetaNetX MNXR69804.
- 1-hexadecanoyl-sn-glycerol 3-phosphate + Palmitoyl-ACP (n-C16:0ACP) → acyl carrier protein + 1,2-dihexadecanoyl-sn-glycerol 3-phosphate in the cytosol. 1-hexadecanoyl-sn-glycerol 3-phosphate O-acyltransferase (n-C16:0) (EC 2.3.1.51), encoded by g.208696.CDS.3177 or g.208696.CDS.591 or g.208696.CDS.1393. MetaNetX MNXR81583.
- 1-hexadecanoyl-sn-glycerol 3-phosphate + Water → Glycerol 3-phosphate + proton + Hexadecanoate (n-C16:0) in the cytosol. Lysophospholipase L1 (2-acylglycerophosphotidate, n-C16:0) (EC 3.1.1.5), encoded by g.208696.CDS.1142 or g.208696.CDS.2060. MetaNetX MNXR69334.
- Glycerol 3-phosphate + cis-hexadec-9-enoyl-[acyl-carrier protein] (n-C16:1) → 1-hexadec-9-enoyl-sn-glycerol 3-phosphate + acyl carrier protein in the cytosol. glycerol-3-phosphate acyltransferase (C16:1) (EC 2.3.1.15), encoded by unknown gene and g.208696.CDS.1150. MetaNetX MNXR82925.
- 1-hexadec-9-enoyl-sn-glycerol 3-phosphate + cis-hexadec-9-enoyl-[acyl-carrier protein] (n-C16:1) → acyl carrier protein + 1,2-dihexadec-9-enoyl-sn-glycerol 3-phosphate in the cytosol. 1-hexadec-7-enoyl-sn-glycerol 3-phosphate O-acyltransferase (n-C16:1) (EC 2.3.1.51), encoded by g.208696.CDS.591 or g.208696.CDS.3177 or g.208696.CDS.1393. MetaNetX MNXR81585.
- CTP + proton + 1,2-dihexadec-9-enoyl-sn-glycerol 3-phosphate → CDP-1,2-dihexadec-9-enoylglycerol + Diphosphate in the cytosol. CDP-diacylglycerol synthetase (n-C16:1) (EC 2.7.7.41), encoded by g.208696.CDS.1664. MetaNetX MNXR68652.
- CDP-1,2-dihexadec-9-enoylglycerol + Glycerol 3-phosphate → CMP + proton + Phosphatidylglycerophosphate (dihexadec-9-enoyl, n-C16:1) in the cytosol. Phosphatidylglycerol synthase (n-C16:1) (EC 2.7.8.5), encoded by g.208696.CDS.1639 or g.208696.CDS.2741. MetaNetX MNXR69697.
- CDP-1,2-dihexadec-9-enoylglycerol + L-serine → CMP + proton + phosphatidylserine (dihexadec-9-enoyl, n-C16:1) in the cytosol. Phosphatidylserine syntase (n-C16:1) (EC 2.7.8.8), encoded by g.208696.CDS.44. MetaNetX MNXR69816.
- proton + phosphatidylserine (dihexadec-9-enoyl, n-C16:1) → Carbon dioxide + phosphatidylethanolamine (dihexadec-9enoyl, n-C16:1) in the cytosol. Phosphatidylserine decarboxylase (n-C16:1) (EC 4.1.1.65), encoded by g.208696.CDS.2567. MetaNetX MNXR84036.
- 1-hexadec-9-enoyl-sn-glycerol 3-phosphate + Water → Glycerol 3-phosphate + proton + Hexadecenoate (n-C16:1) in the cytosol. Lysophospholipase L1 (2-acylglycerophosphotidate, n-C16:1) (EC 3.1.1.5), encoded by g.208696.CDS.2060 or g.208696.CDS.1142. MetaNetX MNXR80380.
- Glycerol 3-phosphate + Octadecanoyl-ACP (n-C18:0ACP) → 1-octadecanoyl-sn-glycerol 3-phosphate + acyl carrier protein in the cytosol. glycerol-3-phosphate acyltransferase (C18:0) (EC 2.3.1.15), encoded by unknown gene and g.208696.CDS.1150. MetaNetX MNXR82926.
- 1-octadecanoyl-sn-glycerol 3-phosphate + Octadecanoyl-ACP (n-C18:0ACP) → acyl carrier protein + 1,2-dioctadecanoyl-sn-glycerol 3-phosphate in the cytosol. 1-octadecanoyl-sn-glycerol 3-phosphate O-acyltransferase (n-C18:0) (EC 2.3.1.51), encoded by g.208696.CDS.1393 or g.208696.CDS.3177 or g.208696.CDS.591. MetaNetX MNXR81586.
- 1-octadecanoyl-sn-glycerol 3-phosphate + Water → Glycerol 3-phosphate + proton + octadecanoate (n-C18:0) in the cytosol. Lysophospholipase L1 (2-acylglycerophosphotidate, n-C18:0) (EC 3.1.1.5), encoded by g.208696.CDS.1142 or g.208696.CDS.2060. MetaNetX MNXR69336.
- Glycerol 3-phosphate + cis-octadec-11-enoyl-[acyl-carrier protein] (n-C18:1) → 1-octadec-11-enoyl-sn-glycerol 3-phosphate + acyl carrier protein in the cytosol. glycerol-3-phosphate acyltransferase (C18:1) (EC 2.3.1.15), encoded by unknown gene and g.208696.CDS.1150. MetaNetX MNXR82928.
- 1-octadec-11-enoyl-sn-glycerol 3-phosphate + cis-octadec-11-enoyl-[acyl-carrier protein] (n-C18:1) → acyl carrier protein + 1,2-dioctadec-11-enoyl-sn-glycerol 3-phosphate in the cytosol. 1-octadec-7-enoyl-sn-glycerol 3-phosphate O-acyltransferase (n-C18:1) (EC 2.3.1.51), encoded by g.208696.CDS.1393 or g.208696.CDS.3177 or g.208696.CDS.591. MetaNetX MNXR81588.
- CTP + proton + 1,2-dioctadec-11-enoyl-sn-glycerol 3-phosphate → CDP-1,2-dioctadec-11-enoylglycerol + Diphosphate in the cytosol. CDP-diacylglycerol synthetase (n-C18:1) (EC 2.7.7.41), encoded by g.208696.CDS.1664. MetaNetX MNXR68654.
- CDP-1,2-dioctadec-11-enoylglycerol + Glycerol 3-phosphate → CMP + proton + Phosphatidylglycerophosphate (dioctadec-11-enoyl, n-C18:1) in the cytosol. Phosphatidylglycerol synthase (n-C18:1) (EC 2.7.8.5), encoded by g.208696.CDS.2741 or g.208696.CDS.1639. MetaNetX MNXR69699.
- CDP-1,2-dioctadec-11-enoylglycerol + L-serine → CMP + proton + phosphatidylserine (dioctadec-11-enoyl, n-C18:1) in the cytosol. Phosphatidylserine syntase (n-C18:1) (EC 2.7.8.8), encoded by g.208696.CDS.44. MetaNetX MNXR69818.
- proton + phosphatidylserine (dioctadec-11-enoyl, n-C18:1) → Carbon dioxide + phosphatidylethanolamine (dioctadec-11-enoyl, n-C18:1) in the cytosol. Phosphatidylserine decarboxylase (n-C18:1) (EC 4.1.1.65), encoded by g.208696.CDS.2567. MetaNetX MNXR69807.
- 1-octadec-11-enoyl-sn-glycerol 3-phosphate + Water → Glycerol 3-phosphate + proton + octadecenoate (n-C18:1) in the cytosol. Lysophospholipase L1 (2-acylglycerophosphotidate, n-C18:1) (EC 3.1.1.5), encoded by g.208696.CDS.1142 or g.208696.CDS.2060. MetaNetX MNXR69337.
- fa4coa,Anteiso-C15:0 CoA Anteisopentadecanoyl-CoA + Glycerol 3-phosphate + proton → 1-anteisopentadecanoyl-sn-glycerol 3-phosphate (12-methyl-tetradecanoyl, anteiso-C15) + Coenzyme A in the cytosol. anteisopentadecanoyl-glycerol-3-phosphate O-acyltransferase (EC 2.3.1.15), encoded by g.208696.CDS.1150 and unknown gene. MetaNetX MNXR28666.
- 1-anteisopentadecanoyl-sn-glycerol 3-phosphate (12-methyl-tetradecanoyl, anteiso-C15) + fa4coa,Anteiso-C15:0 CoA Anteisopentadecanoyl-CoA → Coenzyme A + proton + 1,2-dianteisopentadecanoyl-sn-glycerol 3-phosphate (12-methyl-tetradecanoyl, anteiso-C15) in the cytosol. anteisopentadecanoyl-1-acylglycerol-3-phosphate O-acyltransferase (EC 2.3.1.51), encoded by g.208696.CDS.3177 or g.208696.CDS.591 or g.208696.CDS.1393. MetaNetX MNXR28675.
- CTP + proton + 1,2-dianteisopentadecanoyl-sn-glycerol 3-phosphate (12-methyl-tetradecanoyl, anteiso-C15) → CDP-1,2-dianteisopentadecanoylglycerol (12-methyl-tetradecanoyl, anteiso-C15) + Diphosphate in the cytosol. anteisopentadecanoyl-phosphatidate cytidylyltransferase (EC 2.7.7.41), encoded by g.208696.CDS.1664. MetaNetX MNXR80505.
- CDP-1,2-dianteisopentadecanoylglycerol (12-methyl-tetradecanoyl, anteiso-C15) + Glycerol 3-phosphate → CMP + proton + Phosphatidylglycerophosphate (12-methyl-tetradecanoyl, anteiso-C15) in the cytosol. anteisopentadecanoyl-CDPdiacylglycerolsn-glycerol-3-phosphate 3-phosphatidyltransferase (EC 2.7.8.5), encoded by g.208696.CDS.2741 or g.208696.CDS.1639. MetaNetX MNXR28720.
- CDP-1,2-dianteisopentadecanoylglycerol (12-methyl-tetradecanoyl, anteiso-C15) + L-serine → CMP + proton + Phosphatidylserine (12-methyl-tetradecanoyl, anteiso-C15) in the cytosol. anteisopentadecanoyl-CDPdiacylglycerol-serine O-phosphatidyltransferase (EC 2.7.8.8), encoded by g.208696.CDS.44. MetaNetX MNXR28687.
- proton + Phosphatidylserine (12-methyl-tetradecanoyl, anteiso-C15) → Carbon dioxide + Phosphatidylethanolamine (12-methyl-tetradecanoyl, anteiso-C15) in the cytosol. anteisopentadecanoyl-phosphatidylserine decarboxylase (EC 4.1.1.65), encoded by g.208696.CDS.2567. MetaNetX MNXR28693.
- fa12coa,Anteiso-C17:0 CoA Anteisoheptadecanoyl-CoA + Glycerol 3-phosphate → 1-anteisoheptadecanoyl-sn-glycerol 3-phosphate (14-methyl-hexadecanoyl, anteiso-C17) + Coenzyme A in the cytosol. anteisoheptadecanoyl-glycerol-3-phosphate O-acyltransferase (EC 2.3.1.15), encoded by g.208696.CDS.1150 and unknown gene. MetaNetX MNXR28663.
- 1-anteisoheptadecanoyl-sn-glycerol 3-phosphate (14-methyl-hexadecanoyl, anteiso-C17) + fa12coa,Anteiso-C17:0 CoA Anteisoheptadecanoyl-CoA → Coenzyme A + 1,2-dianteisoheptadecanoyl-sn-glycerol 3-phosphate (14-methyl-hexadecanoyl, anteiso-C17) in the cytosol. anteisoheptadecanoyl-1-acylglycerol-3-phosphate O-acyltransferase (EC 2.3.1.51), encoded by g.208696.CDS.1393 or g.208696.CDS.3177 or g.208696.CDS.591. MetaNetX MNXR28671.
- CTP + proton + 1,2-dianteisoheptadecanoyl-sn-glycerol 3-phosphate (14-methyl-hexadecanoyl, anteiso-C17) → CDP-1,2-dianteisoheptadecanoylglycerol (14-methyl-hexadecanoyl, anteiso-C17) + Diphosphate in the cytosol. anteisoheptadecanoyl-phosphatidate cytidylyltransferase (EC 2.7.7.41), encoded by g.208696.CDS.1664. MetaNetX MNXR80502.
- CDP-1,2-dianteisoheptadecanoylglycerol (14-methyl-hexadecanoyl, anteiso-C17) + Glycerol 3-phosphate → CMP + proton + Phosphatidylglycerophosphate (14-methyl-hexadecanoyl, anteiso-C17) in the cytosol. anteisoheptadecanoyl-CDPdiacylglycerolsn-glycerol-3-phosphate 3-phosphatidyltransferase (EC 2.7.8.5), encoded by g.208696.CDS.2741 or g.208696.CDS.1639. MetaNetX MNXR28717.
- Water + Phosphatidylglycerophosphate (14-methyl-hexadecanoyl, anteiso-C17) → Phosphatidylglycerol (14-methyl-hexadecanoyl, anteiso-C17) + hydrogenphosphate in the cytosol. anteisoheptadecanoyl-Phosphatidylglycerophosphate phosphohydrolase (EC 3.1.3.27), no gene assigned. MetaNetX MNXR28723.
- CDP-1,2-dianteisoheptadecanoylglycerol (14-methyl-hexadecanoyl, anteiso-C17) + L-serine → CMP + proton + Phosphatidylserine (14-methyl-hexadecanoyl, anteiso-C17) in the cytosol. anteisoheptadecanoyl-CDPdiacylglycerol-serine O-phosphatidyltransferase (EC 2.7.8.8), encoded by g.208696.CDS.44. MetaNetX MNXR28684.
- proton + Phosphatidylserine (14-methyl-hexadecanoyl, anteiso-C17) → Carbon dioxide + Phosphatidylethanolamine (14-methyl-hexadecanoyl, anteiso-C17) in the cytosol. anteisoheptadecanoyl-phosphatidylserine decarboxylase (EC 4.1.1.65), encoded by g.208696.CDS.2567. MetaNetX MNXR28690.
- Water + 1,2-dianteisoheptadecanoyl-sn-glycerol 3-phosphate (14-methyl-hexadecanoyl, anteiso-C17) → 1,2-Dianteisoheptadecanoyl-sn-glycerol + hydrogenphosphate in the cytosol. anteisoheptadecanoyl-phosphatidic acid phosphatase (EC 3.1.3.4), no gene assigned. MetaNetX MNXR28696.
- 1,2-Dianteisoheptadecanoyl-sn-glycerol + UDPglucose ⇌ proton + Monoglucosyl-1,2 dianteisoheptadecanoylglycerol + UDP in the cytosol. anteisoheptadecanoyl-UDP-glucosyltransferase (monoglucosyl), encoded by g.208696.CDS.794 or g.208696.CDS.1671. MetaNetX MNXR80529.
- Monoglucosyl-1,2 dianteisoheptadecanoylglycerol + UDPglucose ⇌ Diglucosyl-1,2 dianteisoheptadecanoylglycerol + proton + UDP in the cytosol. anteisoheptadecanoyl-UDP-glucosyltransferase (diglucosyl), encoded by g.208696.CDS.1671 or g.208696.CDS.794. MetaNetX MNXR80520.
- 1,2-Dianteisoheptadecanoyl-sn-glycerol + ATP → ADP + proton + 1,2-dianteisoheptadecanoyl-sn-glycerol 3-phosphate (14-methyl-hexadecanoyl, anteiso-C17) in the cytosol. anteisoheptadecanoyl-Diacylglycerol kinase (EC 2.7.1.107), encoded by g.208696.CDS.1699. MetaNetX MNXR28711.
- Glycerol 3-phosphate + proton + fa1coa,Iso-C14:0 CoA Isotetradecanoyl-CoA → 1-isotetradecanoyl-sn-glycerol 3-phosphate (12-methyl-tridecanoyl, iso-C14) + Coenzyme A in the cytosol. isotetradecanoyl-glycerol-3-phosphate O-acyltransferase (EC 2.3.1.15), encoded by unknown gene and g.208696.CDS.1150. MetaNetX MNXR28664.